Histidine metabolism in Caldicellulosiruptor kristjanssonii (strain ATCC 700853 / DSM 12137 / I77R1B)
Subsystem of Path2Models BMID000000140895, a genome-scale metabolic model of Caldicellulosiruptor kristjanssonii (strain ATCC 700853 / DSM 12137 / I77R1B). It holds 10 reactions and 20 genes.
The model assigns no subsystems; reactions are grouped by the KEGG pathway of their KEGG reaction, so a group may be only a fragment of its pathway. Arrows are two-way because the pipeline did not curate directions.

1. 1-(5-phospho-D-ribosyl)-ATP:diphosphate phospho-alpha-D-ribosyl-transferase (MNXR55088_i), EC 2.4.2.17
   ATP + 5-phosphoribosyl diphosphate ⇌ diphosphate(3-) + 1-(5-phospho-D-ribosyl)-ATP  (intracellular)
   Genes: Calkr_1464 or Calkr_1465 or MetaCyc_GI3P_1490_MONOMER
   KEGG R01071

2. Phosphoribosyl-ATP pyrophosphohydrolase (MNXR4426_i), EC 3.6.1.31
   H(+) + diphosphate(3-) + 1-(5-phosphoribosyl)-5'-AMP ⇌ 1-(5-phospho-D-ribosyl)-ATP + H2O  (intracellular)
   Genes: Calkr_1457 or MetaCyc_GI3P_1483_MONOMER
   KEGG R04035

3. 5-Amino-2-oxopentanoate:2-oxoglutarate aminotransferase (MNXR31722_i), EC 2.6.1.9
   3-(imidazol-4-yl)-2-oxopropyl phosphate(2-) + L-glutamate ⇌ L-histidinol phosphate(1-) + 2-oxoglutarate  (intracellular)
   Genes: Calkr_1462 or Calkr_1866 or MetaCyc_GI3P_1488_MONOMER or MetaCyc_GI3P_1911_MONOMER
   KEGG R03243

4. L-Histidinol-phosphate phosphohydrolase (MNXR2969_i), EC 3.1.3.15
   L-histidinol(1+) + phosphate ⇌ L-histidinol phosphate(1-) + H2O  (intracellular)
   Genes: Calkr_1725 or MetaCyc_GI3P_1767_MONOMER
   KEGG R03013

5. D-erythro-1-(Imidazol-4-yl)glycerol 3-phosphate hydro-lyase (MNXR3090_i), EC 4.2.1.19
   3-(imidazol-4-yl)-2-oxopropyl phosphate(2-) + H2O ⇌ D-erythro-1-(imidazol-4-yl)glycerol 3-phosphate(2-)  (intracellular)
   Genes: Calkr_1461 or MetaCyc_GI3P_1487_MONOMER
   KEGG R03457

6. R04558 (MNXR31741_i), EC 2.4.2.-, 4.1.3.-
   H(+) + D-erythro-1-(imidazol-4-yl)glycerol 3-phosphate(2-) + 5-amino-1-(5-phospho-D-ribosyl)imidazole-4-carboxamide(2-) + L-glutamate ⇌ 5-[(5-phospho-1-deoxy-D-ribulos-1-ylimino)methylamino]-1-(5-phospho-D-ribosyl)imidazole-4-carboxamide + L-glutamine zwitterion  (intracellular)
   Genes: Calkr_1458 or Calkr_1460 or MetaCyc_GI3P_1486_MONOMER
   KEGG R04558

7. N-(5'-Phospho-D-ribosylformimino)-5-amino-1- (5''-phospho-D-ribosyl)-4-imidazolecarboxamide ketol-isomerase (MNXR4439_i), EC 5.3.1.16
   1-(5-phospho-D-ribosyl)-5-[(5-phospho-D-ribosylamino)methylideneamino]imidazole-4-carboxamide(4-) ⇌ 5-[(5-phospho-1-deoxy-D-ribulos-1-ylimino)methylamino]-1-(5-phospho-D-ribosyl)imidazole-4-carboxamide  (intracellular)
   Genes: Calkr_1459 or MetaCyc_GI3P_1485_MONOMER
   KEGG R04640

8. 1-(5-phospho-D-ribosyl)-AMP 1,6-hydrolase (MNXR4424_i), EC 3.5.4.19
   1-(5-phospho-D-ribosyl)-5-[(5-phospho-D-ribosylamino)methylideneamino]imidazole-4-carboxamide(4-) ⇌ 1-(5-phosphoribosyl)-5'-AMP + H2O  (intracellular)
   Genes: Calkr_1457 or MetaCyc_GI3P_1483_MONOMER
   KEGG R04037

9. L-histidinal:NAD+ oxidoreductase (MNXR59227_i), EC 1.1.1.23
   H2O + L-histidinal + NAD(+) ⇌ 2 H(+) + NADH(2-) + L-histidine zwitterion  (intracellular)
   Genes: Calkr_1463 or MetaCyc_GI3P_1489_MONOMER
   KEGG R01163

10. L-Histidinol:NAD+ oxidoreductase (MNXR58251_i), EC 1.1.1.23
   H(+) + NADH(2-) + L-histidinal ⇌ L-histidinol(1+) + NAD(+)  (intracellular)
   Genes: Calkr_1463 or MetaCyc_GI3P_1489_MONOMER
   KEGG R03012

Genes: Calkr_1464, Calkr_1465, MetaCyc_GI3P_1490_MONOMER, Calkr_1463, MetaCyc_GI3P_1489_MONOMER, Calkr_1725, MetaCyc_GI3P_1767_MONOMER, Calkr_1462, Calkr_1866, MetaCyc_GI3P_1488_MONOMER, MetaCyc_GI3P_1911_MONOMER, Calkr_1461, MetaCyc_GI3P_1487_MONOMER, Calkr_1459, MetaCyc_GI3P_1485_MONOMER, Calkr_1457, MetaCyc_GI3P_1483_MONOMER, Calkr_1458, Calkr_1460, MetaCyc_GI3P_1486_MONOMER